Organism: Marmoricola solisilvae YR1, genome GCF_031656915.1 (Actinomycetota); 4 of 7 orthologous groups of one pathway present.

- Dcd, dCTP deaminase (COG0717; EC 3.5.4.13): Q9R13_RS14835 (WP_310961944.1, 191 aa)
- Dut, dUTP pyrophosphatase (dUTPase) (COG0756; EC 3.6.1.23): Q9R13_RS03930 (WP_310963773.1, 147 aa)
- ThyA, Thymidylate synthase (COG0207; EC 2.1.1.45): Q9R13_RS19915 (WP_310962918.1, 271 aa)
- Tmk, Thymidylate kinase (COG0125; EC 2.7.4.9): Q9R13_RS12510 (WP_310961511.1, 210 aa)
Not found in this genome: NrdD (COG1328), Dut2 (COG4508), ThyX (COG1351)

Pathway or system: Thymidylate biosynthesis.
